CTP biosynthesis via salvage pathway in Rheinheimera tangshanensis

Class: Pyrimidine metabolism. Proteins placed by automatic annotation (unreviewed entries).

Sub-pathway: CTP from cytidine
Step 1 of 3: uridine/cytidine kinase (EC 2.7.1.48). Genes: FU839_09585 (A0A5C8LVQ5)
  cytidine + ATP = CMP + ADP + H(+) [RHEA:24674]
  uridine + ATP = UMP + ADP + H(+) [RHEA:16825]
